# Fatty acid elongation - Atta colombica
KEGG pathway acoc00062
Organism: Atta colombica (Eukaryotes > Animals > Insects > Hymenoptera)
The steps and any description are KEGG's general ones. This genome's genes are matched to them by orthology.
Only part of this genome's gene assignments is listed here.
Class: Metabolism > Lipid metabolism

## Fatty acid elongation in mitochondria (module M00085, complete in this genome)
Step 1: Acyl-CoA + Acetyl-CoA => 3-Oxoacyl-CoA. Acyl-CoA + Acetyl-CoA <=> CoA + 3-Oxoacyl-CoA (R00391, EC 2.3.1.16). Catalysed by acetyl-CoA acyltransferase 2: yip2 (108689984); acetyl-CoA acyltransferase: Mtpbeta (108685252).
Step 2: 3-Oxoacyl-CoA <=> (3S)-3-Hydroxyacyl-CoA. (3S)-3-Hydroxyacyl-CoA + NAD+ <=> 3-Oxoacyl-CoA + NADH + H+ (R01778, EC 1.1.1.211). Catalysed by enoyl-CoA hydratase / long-chain 3-hydroxyacyl-CoA dehydrogenase: Mtpalpha (108685352).
Step 3: (3S)-3-Hydroxyacyl-CoA <=> trans-2,3-Dehydroacyl-CoA. (3S)-3-Hydroxyacyl-CoA <=> trans-2,3-Dehydroacyl-CoA + H2O (R02685, EC 4.2.1.17). Catalysed by enoyl-CoA hydratase: Echs1 (108684780); enoyl-CoA hydratase / long-chain 3-hydroxyacyl-CoA dehydrogenase: Mtpalpha.
Step 4: trans-2,3-Dehydroacyl-CoA => Acyl-CoA. Acyl-CoA + NADP+ <=> trans-2,3-Dehydroacyl-CoA + NADPH + H+ (R07162, EC 1.3.1.38). Catalysed by mitochondrial enoyl-[acyl-carrier protein] reductase / trans-2-enoyl-CoA reductase: 108690437.
Step 5: From the substrate of step 1: Butanoyl-CoA + Acetyl-CoA => 3-Oxohexanoyl-CoA. Acetyl-CoA + Butanoyl-CoA <=> CoA + 3-Oxohexanoyl-CoA (R01177, EC 2.3.1.16). Catalysed by acetyl-CoA acyltransferase 2: yip2; acetyl-CoA acyltransferase: Mtpbeta.
Step 6: 3-Oxohexanoyl-CoA <=> (S)-Hydroxyhexanoyl-CoA. (S)-Hydroxyhexanoyl-CoA + NAD+ <=> 3-Oxohexanoyl-CoA + NADH + H+ (R04748, EC 1.1.1.211). Catalysed by enoyl-CoA hydratase / long-chain 3-hydroxyacyl-CoA dehydrogenase: Mtpalpha.
Step 7: (S)-Hydroxyhexanoyl-CoA <=> trans-Hex-2-enoyl-CoA. (S)-Hydroxyhexanoyl-CoA <=> trans-Hex-2-enoyl-CoA + H2O (R04749, EC 4.2.1.17). Catalysed by enoyl-CoA hydratase: Echs1; enoyl-CoA hydratase / long-chain 3-hydroxyacyl-CoA dehydrogenase: Mtpalpha.
Step 8: trans-Hex-2-enoyl-CoA => Hexanoyl-CoA. trans-Hex-2-enoyl-CoA + NADPH + H+ <=> Hexanoyl-CoA + NADP+ (R06985, EC 1.3.1.38). Catalysed by mitochondrial enoyl-[acyl-carrier protein] reductase / trans-2-enoyl-CoA reductase: 108690437.
Step 9: Hexanoyl-CoA + Acetyl-CoA => 3-Oxooctanoyl-CoA. Hexanoyl-CoA + Acetyl-CoA <=> CoA + 3-Oxooctanoyl-CoA (R04747, EC 2.3.1.16). Catalysed by acetyl-CoA acyltransferase 2: yip2; acetyl-CoA acyltransferase: Mtpbeta.
Step 10: 3-Oxooctanoyl-CoA <=> (S)-3-Hydroxyoctanoyl-CoA. (S)-3-Hydroxyoctanoyl-CoA + NAD+ <=> 3-Oxooctanoyl-CoA + NADH + H+ (R04745, EC 1.1.1.211). Catalysed by enoyl-CoA hydratase / long-chain 3-hydroxyacyl-CoA dehydrogenase: Mtpalpha.
Step 11: (S)-3-Hydroxyoctanoyl-CoA <=> trans-Oct-2-enoyl-CoA. (S)-3-Hydroxyoctanoyl-CoA <=> trans-Oct-2-enoyl-CoA + H2O (R04746, EC 4.2.1.17). Catalysed by enoyl-CoA hydratase: Echs1; enoyl-CoA hydratase / long-chain 3-hydroxyacyl-CoA dehydrogenase: Mtpalpha.
Step 12: trans-Oct-2-enoyl-CoA => Octanoyl-CoA. Octanoyl-CoA + NADP+ <=> trans-Oct-2-enoyl-CoA + NADPH + H+ (R03776, EC 1.3.1.38). Catalysed by mitochondrial enoyl-[acyl-carrier protein] reductase / trans-2-enoyl-CoA reductase: 108690437.
Step 13: Octanoyl-CoA + Acetyl-CoA => 3-Oxodecanoyl-CoA. Octanoyl-CoA + Acetyl-CoA <=> CoA + 3-Oxodecanoyl-CoA (R03778, EC 2.3.1.16). Catalysed by acetyl-CoA acyltransferase 2: yip2; acetyl-CoA acyltransferase: Mtpbeta.
Step 14: 3-Oxodecanoyl-CoA <=> (S)-Hydroxydecanoyl-CoA. (S)-Hydroxydecanoyl-CoA + NAD+ <=> 3-Oxodecanoyl-CoA + NADH + H+ (R04743, EC 1.1.1.211). Catalysed by enoyl-CoA hydratase / long-chain 3-hydroxyacyl-CoA dehydrogenase: Mtpalpha.
Step 15: (S)-Hydroxydecanoyl-CoA <=> trans-Dec-2-enoyl-CoA. (S)-Hydroxydecanoyl-CoA <=> trans-Dec-2-enoyl-CoA + H2O (R04744, EC 4.2.1.17). Catalysed by enoyl-CoA hydratase: Echs1; enoyl-CoA hydratase / long-chain 3-hydroxyacyl-CoA dehydrogenase: Mtpalpha.
Step 16: trans-Dec-2-enoyl-CoA => Decanoyl-CoA. Decanoyl-CoA + NADP+ <=> trans-Dec-2-enoyl-CoA + NADPH + H+ (R04753, EC 1.3.1.38). Catalysed by mitochondrial enoyl-[acyl-carrier protein] reductase / trans-2-enoyl-CoA reductase: 108690437.
Step 17: Decanoyl-CoA + Acetyl-CoA => 3-Oxododecanoyl-CoA. Decanoyl-CoA + Acetyl-CoA <=> CoA + 3-Oxododecanoyl-CoA (R04742, EC 2.3.1.16). Catalysed by acetyl-CoA acyltransferase 2: yip2; acetyl-CoA acyltransferase: Mtpbeta.
Step 18: 3-Oxododecanoyl-CoA <=> (S)-3-Hydroxydodecanoyl-CoA. (S)-3-Hydroxydodecanoyl-CoA + NAD+ <=> 3-Oxododecanoyl-CoA + NADH + H+ (R04741, EC 1.1.1.211). Catalysed by enoyl-CoA hydratase / long-chain 3-hydroxyacyl-CoA dehydrogenase: Mtpalpha.
Step 19: (S)-3-Hydroxydodecanoyl-CoA <=> 2-trans-Dodecenoyl-CoA. (S)-3-Hydroxydodecanoyl-CoA <=> 2-trans-Dodecenoyl-CoA + H2O (R04170, EC 4.2.1.17). Catalysed by enoyl-CoA hydratase: Echs1; enoyl-CoA hydratase / long-chain 3-hydroxyacyl-CoA dehydrogenase: Mtpalpha.
Step 20: 2-trans-Dodecenoyl-CoA => Lauroyl-CoA. Lauroyl-CoA + NADP+ <=> 2-trans-Dodecenoyl-CoA + NADPH + H+ (R03856, EC 1.3.1.38). Catalysed by mitochondrial enoyl-[acyl-carrier protein] reductase / trans-2-enoyl-CoA reductase: 108690437.
Step 21: Lauroyl-CoA + Acetyl-CoA => 3-Oxotetradecanoyl-CoA. Lauroyl-CoA + Acetyl-CoA <=> CoA + 3-Oxotetradecanoyl-CoA (R03858, EC 2.3.1.16). Catalysed by acetyl-CoA acyltransferase 2: yip2; acetyl-CoA acyltransferase: Mtpbeta.
Step 22: 3-Oxotetradecanoyl-CoA <=> (S)-3-Hydroxytetradecanoyl-CoA. (S)-3-Hydroxytetradecanoyl-CoA + NAD+ <=> 3-Oxotetradecanoyl-CoA + NADH (R04739, EC 1.1.1.211). Catalysed by enoyl-CoA hydratase / long-chain 3-hydroxyacyl-CoA dehydrogenase: Mtpalpha.
Step 23: (S)-3-Hydroxytetradecanoyl-CoA <=> trans-Tetradec-2-enoyl-CoA. (S)-3-Hydroxytetradecanoyl-CoA <=> trans-Tetradec-2-enoyl-CoA + H2O (R04740, EC 4.2.1.17). Catalysed by enoyl-CoA hydratase: Echs1; enoyl-CoA hydratase / long-chain 3-hydroxyacyl-CoA dehydrogenase: Mtpalpha.
Step 24: trans-Tetradec-2-enoyl-CoA => Tetradecanoyl-CoA. Tetradecanoyl-CoA + NADP+ <=> trans-Tetradec-2-enoyl-CoA + NADPH + H+ (R03989, EC 1.3.1.38). Catalysed by mitochondrial enoyl-[acyl-carrier protein] reductase / trans-2-enoyl-CoA reductase: 108690437.
Step 25: Tetradecanoyl-CoA + Acetyl-CoA => 3-Oxopalmitoyl-CoA. Tetradecanoyl-CoA + Acetyl-CoA <=> CoA + 3-Oxopalmitoyl-CoA (R03991, EC 2.3.1.16). Catalysed by acetyl-CoA acyltransferase 2: yip2; acetyl-CoA acyltransferase: Mtpbeta.
Step 26: 3-Oxopalmitoyl-CoA <=> (S)-3-Hydroxyhexadecanoyl-CoA. (S)-3-Hydroxyhexadecanoyl-CoA + NAD+ <=> 3-Oxopalmitoyl-CoA + NADH + H+ (R04737, EC 1.1.1.211). Catalysed by enoyl-CoA hydratase / long-chain 3-hydroxyacyl-CoA dehydrogenase: Mtpalpha.
Step 27: (S)-3-Hydroxyhexadecanoyl-CoA <=> trans-Hexadec-2-enoyl-CoA. (S)-3-Hydroxyhexadecanoyl-CoA <=> trans-Hexadec-2-enoyl-CoA + H2O (R04738, EC 4.2.1.17). Catalysed by enoyl-CoA hydratase: Echs1; enoyl-CoA hydratase / long-chain 3-hydroxyacyl-CoA dehydrogenase: Mtpalpha.
Step 28: trans-Hexadec-2-enoyl-CoA => Palmitoyl-CoA. Palmitoyl-CoA + NADP+ <=> trans-Hexadec-2-enoyl-CoA + NADPH + H+ (R01278, EC 1.3.1.38). Catalysed by mitochondrial enoyl-[acyl-carrier protein] reductase / trans-2-enoyl-CoA reductase: 108690437.

## Further reactions
- Palmitoyl-CoA => Hexadecanoic acid. Palmitoyl-CoA + H2O <=> CoA + Hexadecanoic acid (R01274, EC 3.1.2.22). Catalysed by palmitoyl-protein thioesterase: Ppt1 (108686796), Ppt2 (108689064).
- Malonyl-CoA + Very-long-chain acyl-CoA => Very-long-chain 3-oxoacyl-CoA. Very-long-chain acyl-CoA + Malonyl-CoA <=> Very-long-chain 3-oxoacyl-CoA + CO2 + CoA (R10825, EC 2.3.1.199). Catalysed by elongation of very long chain fatty acids protein 6: Baldspot (108690230); elongation of very long chain fatty acids protein 4: 108684245; elongation of very long chain fatty acids protein 7: 108686322, 108688038, 108693288, 108693290.
- Very-long-chain 3-oxoacyl-CoA => Very-long-chain (3R)-3-hydroxyacyl-CoA. Very-long-chain (3R)-3-hydroxyacyl-CoA + NADP+ <=> Very-long-chain 3-oxoacyl-CoA + NADPH + H+ (R10826, EC 1.1.1.330). Catalysed by 17beta-estradiol 17-dehydrogenase / very-long-chain 3-oxoacyl-CoA reductase: spidey (108685845).
- Very-long-chain (3R)-3-hydroxyacyl-CoA => Very-long-chain trans-2,3-dehydroacyl-CoA. Very-long-chain (3R)-3-hydroxyacyl-CoA <=> Very-long-chain trans-2,3-dehydroacyl-CoA + H2O (R10827, EC 4.2.1.134). Catalysed by very-long-chain (3R)-3-hydroxyacyl-CoA dehydratase: Hacd2 (108687151), Hacd1 (108690924).
- Very-long-chain trans-2,3-dehydroacyl-CoA => Long-chain acyl-CoA. Very-long-chain acyl-CoA + NADP+ <=> Very-long-chain trans-2,3-dehydroacyl-CoA + NADPH + H+ (R10828, EC 1.3.1.93). Catalysed by very-long-chain enoyl-CoA reductase: Sc2 (108687015).

## Modules complete in this genome
- Fatty acid elongation in endoplasmic reticulum (M00415)
- Fatty acid elongation in mitochondria (M00085)
